Organism: Coprinopsis cinerea okayama7#130. Proteins placed by automatic annotation (unreviewed entries).

Sub-pathway: L-homocysteine from S-adenosyl-L-homocysteine
Step 1 of 1: adenosylhomocysteinase (EC 3.13.2.1). Genes: CC1G_11614 (A8PCR9)
  S-adenosyl-L-homocysteine + H2O = L-homocysteine + adenosine [RHEA:21708]

Pathway: L-homocysteine biosynthesis (amino-acid biosynthesis) in Coprinopsis cinerea okayama7#130.
